MapMan bin: Protein modification > glycosylation > O-linked glycosylation > hydroxyproline O-linked glycosylation > hydroxyproline-O-galactosyltransferase (GALT)
Species: Brassica rapa
Database: MapMan bin assignment (PLAZA 5.0)
Identifier: 18.1.2.1.5
Parent bin: Protein modification > glycosylation > O-linked glycosylation > hydroxyproline O-linked glycosylation

Genes assigned to this bin (7):
- BraA06t25885Z
- BraA07t31589Z
- BraA07t30561Z
- BraA07t29107Z
- BraA01t01187Z
- BraA09t39547Z
- BraA06t25056Z
